Organism: Physcomitrium patens
Source: MapMan bin assignment (MapMan store resource 542)

Polypeptide (7):
pp3c17_1050v3.1, pp3c17_19460v3.1, pp3c1_31120v3.1, pp3c3_13600v3.1, pp3c3_13630v3.1, pp3c4_22920v3.1, pp3c5_7570v3.1

MapMan bin: Phytohormone action > signalling peptides > CRP (cysteine-rich-peptide) category > STIG1-peptide activity
Identifier: 11.10.2.2
Parent bin: Phytohormone action > signalling peptides > CRP (cysteine-rich-peptide) category
Child terms with annotated genes: Phytohormone action > signalling peptides > CRP (cysteine-rich-peptide) category > STIG1-peptide activity > STIG1/GRI-precursor polypeptide (7)
